MyD88:MAL(TIRAP) cascade initiated on plasma membrane

Organism: Schizosaccharomyces pombe
Source: Reactome R-SPO-166058; GO: MyD88-dependent toll-like receptor signaling pathway (GO:0002755)

Inferred computationally, by protein orthology, from the curated human pathway; names of forms and residue numbers follow that pathway's proteins.

References, PMID: 15276183

Parent pathway: Toll Like Receptor 4 (TLR4) Cascade; Toll Like Receptor TLR1:TLR2 Cascade; Toll Like Receptor TLR6:TLR2 Cascade
Sub-pathways:
- MAP kinase activation

Members (sub-pathways included) (15): atf1, atf21, atf31, byr1, paa1, par1, par2, pmp1, ppa1, ppa2, psk1, skh1, spm1, sty1, wis1